Organism: Eucalyptus grandis
Source: MapMan bin assignment (PLAZA 5.0)

Subgroup 1 (1):
LOC104433730

Subgroup 2 (1):
- LOC104448238 (OVARIAN TUMOR DOMAIN-containing deubiquitinating enzyme 2)

Subgroup 3 (4):
- LOC104445485 (OVARIAN TUMOR DOMAIN-containing deubiquitinating enzyme 4)
- LOC104421741 (OVARIAN TUMOR DOMAIN-containing deubiquitinating enzyme 4)
- LOC104433111 (OVARIAN TUMOR DOMAIN-containing deubiquitinating enzyme 3)
- LOC104433652 (OVARIAN TUMOR DOMAIN-containing deubiquitinating enzyme 4)

Subgroup 4 (1):
LOC104426728

Subgroup 5 (15):
- LOC104457301 (OVARIAN TUMOR DOMAIN-containing deubiquitinating enzyme 7)
- LOC104435556 (OVARIAN TUMOR DOMAIN-containing deubiquitinating enzyme 12)
- LOC104416040 (OVARIAN TUMOR DOMAIN-containing deubiquitinating enzyme 7-like)
- LOC104416648 (OVARIAN TUMOR DOMAIN-containing deubiquitinating enzyme 7)
- LOC104421777 (OVARIAN TUMOR DOMAIN-containing deubiquitinating enzyme 9)
- Eucgr.H01701
- LOC104433960 (OVARIAN TUMOR DOMAIN-containing deubiquitinating enzyme 6)
- Eucgr.H02068
- LOC104419075 (OVARIAN TUMOR DOMAIN-containing deubiquitinating enzyme 12)
- Eucgr.H02072
- LOC104421776 (OVARIAN TUMOR DOMAIN-containing deubiquitinating enzyme 12)
- LOC104421637 (OVARIAN TUMOR DOMAIN-containing deubiquitinating enzyme 12)
- Eucgr.H01692
- Eucgr.H01704
- LOC104425164 (OVARIAN TUMOR DOMAIN-containing deubiquitinating enzyme 11)

MapMan bin: Protein homeostasis > ubiquitin-proteasome system > ubiquitin-fold protein deconjugation > ubiquitin deconjugation > OTU deubiquitinase activities
Identifier: 19.2.3.1.2
Parent bin: Protein homeostasis > ubiquitin-proteasome system > ubiquitin-fold protein deconjugation > ubiquitin deconjugation
Child terms with annotated genes: Protein homeostasis > ubiquitin-proteasome system > ubiquitin-fold protein deconjugation > ubiquitin deconjugation > OTU deubiquitinase activities > deubiquitinase (OTU1) (1); Protein homeostasis > ubiquitin-proteasome system > ubiquitin-fold protein deconjugation > ubiquitin deconjugation > OTU deubiquitinase activities > deubiquitinase (OTU2) (1); Protein homeostasis > ubiquitin-proteasome system > ubiquitin-fold protein deconjugation > ubiquitin deconjugation > OTU deubiquitinase activities > deubiquitinase (OTU3-4) (4); Protein homeostasis > ubiquitin-proteasome system > ubiquitin-fold protein deconjugation > ubiquitin deconjugation > OTU deubiquitinase activities > deubiquitinase (OTU5) (1); Protein homeostasis > ubiquitin-proteasome system > ubiquitin-fold protein deconjugation > ubiquitin deconjugation > OTU deubiquitinase activities > deubiquitinase (OTU6-12) (15)
